A KEGG organism pathway
Organism: Neisseria shayeganii (Prokaryotes > Bacteria > Betaproteobacteria > Neisseria)
The steps and any description are KEGG's general ones. This genome's genes are matched to them by orthology.

Reactions:
* L-Tyrosine => L-Tyrosyl-tRNA(Tyr). ATP + L-Tyrosine + tRNA(Tyr) <=> AMP + Diphosphate + L-Tyrosyl-tRNA(Tyr) (R02918, EC 6.1.1.1). Catalysed by tyrosyl-tRNA synthetase: tyrS (H3L94_08410).
* L-Alanine => L-Alanyl-tRNA. ATP + L-Alanine + tRNA(Ala) <=> AMP + Diphosphate + L-Alanyl-tRNA (R03038, EC 6.1.1.7). Catalysed by alanyl-tRNA synthetase: alaS (H3L94_09810).
* L-Arginine => L-Arginyl-tRNA(Arg). ATP + L-Arginine + tRNA(Arg) <=> AMP + Diphosphate + L-Arginyl-tRNA(Arg) (R03646, EC 6.1.1.19). Catalysed by arginyl-tRNA synthetase: argS (H3L94_02030).
* L-Asparaginyl-tRNA(Asn) => L-Aspartyl-tRNA(Asn). L-Asparaginyl-tRNA(Asn) + L-Glutamate + Orthophosphate + ADP <=> L-Aspartyl-tRNA(Asn) + L-Glutamine + ATP + H2O (R04212, EC 6.3.5.6). Catalysed by aspartyl-tRNA(Asn)/glutamyl-tRNA(Gln) amidotransferase subunit A: H3L94_11755, gatA (H3L94_07585); aspartyl-tRNA(Asn)/glutamyl-tRNA(Gln) amidotransferase subunit B: gatB (H3L94_07580); aspartyl-tRNA(Asn)/glutamyl-tRNA(Gln) amidotransferase subunit C: gatC (H3L94_07590).
* L-Cysteine => L-Cysteinyl-tRNA(Cys). ATP + L-Cysteine + tRNA(Cys) <=> AMP + Diphosphate + L-Cysteinyl-tRNA(Cys) (R03650, EC 6.1.1.16). Catalysed by cysteinyl-tRNA synthetase: H3L94_10820.
* L-Glutamine => Glutaminyl-tRNA. ATP + L-Glutamine + tRNA(Gln) <=> AMP + Diphosphate + Glutaminyl-tRNA (R03652, EC 6.1.1.18). Catalysed by glutaminyl-tRNA synthetase: H3L94_04110.
* Glutaminyl-tRNA => L-Glutamyl-tRNA(Gln). Glutaminyl-tRNA + L-Glutamate + Orthophosphate + ADP <=> L-Glutamyl-tRNA(Gln) + L-Glutamine + ATP + H2O (R03905, EC 6.3.5.7). Catalysed by aspartyl-tRNA(Asn)/glutamyl-tRNA(Gln) amidotransferase subunit A: H3L94_11755, gatA; aspartyl-tRNA(Asn)/glutamyl-tRNA(Gln) amidotransferase subunit B: gatB; aspartyl-tRNA(Asn)/glutamyl-tRNA(Gln) amidotransferase subunit C: gatC.
* Glycine => Glycyl-tRNA(Gly). ATP + Glycine + tRNA(Gly) <=> AMP + Diphosphate + Glycyl-tRNA(Gly) (R03654, EC 6.1.1.14). Catalysed by glycyl-tRNA synthetase alpha chain: glyQ (H3L94_01120); glycyl-tRNA synthetase beta chain: H3L94_01110.
* L-Histidine => L-Histidyl-tRNA(His). ATP + L-Histidine + tRNA(His) <=> AMP + Diphosphate + L-Histidyl-tRNA(His) (R03655, EC 6.1.1.21). Catalysed by histidyl-tRNA synthetase: hisS (H3L94_01805).
* L-Isoleucine => L-Isoleucyl-tRNA(Ile). ATP + L-Isoleucine + tRNA(Ile) <=> AMP + Diphosphate + L-Isoleucyl-tRNA(Ile) (R03656, EC 6.1.1.5). Catalysed by isoleucyl-tRNA synthetase: ileS (H3L94_00945).
* L-Leucine => L-Leucyl-tRNA. ATP + L-Leucine + tRNA(Leu) <=> AMP + Diphosphate + L-Leucyl-tRNA (R03657, EC 6.1.1.4). Catalysed by leucyl-tRNA synthetase: H3L94_01030.
* L-Lysine => L-Lysyl-tRNA. ATP + L-Lysine + tRNA(Lys) <=> AMP + Diphosphate + L-Lysyl-tRNA (R03658, EC 6.1.1.6). Catalysed by lysyl-tRNA synthetase, class II: lysS (H3L94_00045).
* L-Methionine => L-Methionyl-tRNA. ATP + L-Methionine + tRNA(Met) <=> AMP + Diphosphate + L-Methionyl-tRNA (R03659, EC 6.1.1.10). Catalysed by methionyl-tRNA synthetase: metG (H3L94_03855).
* L-Methionyl-tRNA + 10-Formyltetrahydrofolate <=> Tetrahydrofolate + N-Formylmethionyl-tRNA (R03940, EC 2.1.2.9). Catalysed by methionyl-tRNA formyltransferase: H3L94_02365.
* L-Phenylalanine => L-Phenylalanyl-tRNA(Phe). ATP + L-Phenylalanine + tRNA(Phe) <=> AMP + Diphosphate + L-Phenylalanyl-tRNA(Phe) (R03660, EC 6.1.1.20). Catalysed by phenylalanyl-tRNA synthetase alpha chain: pheS (H3L94_06820); phenylalanyl-tRNA synthetase beta chain: H3L94_06830.
* L-Proline => L-Prolyl-tRNA(Pro). ATP + L-Proline + tRNA(Pro) <=> AMP + Diphosphate + L-Prolyl-tRNA(Pro) (R03661, EC 6.1.1.15). Catalysed by prolyl-tRNA synthetase: H3L94_02830.
* L-Serine => L-Seryl-tRNA(Ser). ATP + L-Serine + tRNA(Ser) <=> AMP + Diphosphate + L-Seryl-tRNA(Ser) (R03662, EC 6.1.1.11). Catalysed by seryl-tRNA synthetase: serS (H3L94_05725).
* L-Threonine => L-Threonyl-tRNA(Thr). ATP + L-Threonine + tRNA(Thr) <=> AMP + Diphosphate + L-Threonyl-tRNA(Thr) (R03663, EC 6.1.1.3). Catalysed by threonyl-tRNA synthetase: thrS (H3L94_05865).
* L-Tryptophan => L-Tryptophanyl-tRNA(Trp). ATP + L-Tryptophan + tRNA(Trp) <=> AMP + Diphosphate + L-Tryptophanyl-tRNA(Trp) (R03664, EC 6.1.1.2). Catalysed by tryptophanyl-tRNA synthetase: trpS (H3L94_04870).
* L-Valine => L-Valyl-tRNA(Val). ATP + L-Valine + tRNA(Val) <=> AMP + Diphosphate + L-Valyl-tRNA(Val) (R03665, EC 6.1.1.9). Catalysed by valyl-tRNA synthetase: H3L94_11770.
* L-Aspartate => L-Aspartyl-tRNA(Asp). tRNA(Asp) + L-Aspartate + ATP <=> L-Aspartyl-tRNA(Asp) + Diphosphate + AMP (R05577, EC 6.1.1.12). Catalysed by aspartyl-tRNA synthetase: aspS (H3L94_06025).
* L-Glutamate => L-Glutamyl-tRNA(Glu). tRNA(Glu) + L-Glutamate + ATP <=> L-Glutamyl-tRNA(Glu) + Diphosphate + AMP (R05578, EC 6.1.1.17). Catalysed by glutamyl-tRNA synthetase: H3L94_02110.
* L-Serine => L-Seryl-tRNA(Sec). ATP + L-Serine + tRNA(Sec) <=> AMP + Diphosphate + L-Seryl-tRNA(Sec) (R08218, EC 6.1.1.11). Catalysed by seryl-tRNA synthetase: serS.

Other genes on the map:
* H3L94_08810: tRNA-Ala [K14218]
* H3L94_00210: tRNA-Ala [K14218]
* H3L94_00995: tRNA-Ala [K14218]
* H3L94_01595: tRNA-Ala [K14218]
* H3L94_08125: tRNA-Ala [K14218]
* H3L94_02850: tRNA-Arg [K14219]
* H3L94_03470: tRNA-Arg [K14219]
* H3L94_03525: tRNA-Arg [K14219]
* H3L94_02410: tRNA-Arg [K14219]
* H3L94_03785: tRNA-Arg [K14219]
* H3L94_00240: tRNA-Arg [K14219]
* H3L94_01170: tRNA-Asn [K14220]
* H3L94_10500: tRNA-Asn [K14220]
* H3L94_02285: tRNA-Asp [K14221]
* H3L94_03320: tRNA-Asp [K14221]
* H3L94_03100: tRNA-Cys [K14222]
* H3L94_09595: tRNA-Gln [K14223]
* H3L94_09600: tRNA-Gln [K14223]
* H3L94_01945: tRNA-Glu [K14224]
* H3L94_02845: tRNA-Glu [K14224]
* H3L94_03465: tRNA-Glu [K14224]
* H3L94_03530: tRNA-Glu [K14224]
* H3L94_11180: tRNA-Gly [K14225]
* H3L94_03105: tRNA-Gly [K14225]
* H3L94_03110: tRNA-Gly [K14225]
* H3L94_03115: tRNA-Gly [K14225]
* H3L94_00245: tRNA-His [K14226]
* H3L94_00205: tRNA-Ile [K14227]
* H3L94_00990: tRNA-Ile [K14227]
* H3L94_01590: tRNA-Ile [K14227]
* H3L94_08130: tRNA-Ile [K14227]
* H3L94_04500: tRNA-Leu [K14228]
* H3L94_08035: tRNA-Leu [K14228]
* H3L94_03015: tRNA-Leu [K14228]
* H3L94_03020: tRNA-Leu [K14228]
* H3L94_11390: tRNA-Leu [K14228]
* H3L94_03095: tRNA-Leu [K14228]
* H3L94_01175: tRNA-Lys [K14229]
* H3L94_01260: tRNA-Lys [K14229]
* H3L94_10760: tRNA-Met [K14230]
* H3L94_06450: tRNA-Ile [K14230]
* H3L94_08815: tRNA-Met [K14230]
* H3L94_01265: tRNA-Phe [K14231]
* H3L94_08420: tRNA-Pro [K14232]
* H3L94_06845: tRNA-Pro [K14232]
* H3L94_00235: tRNA-Pro [K14232]
* H3L94_02750: tRNA-Ser [K14233]
* H3L94_04900: tRNA-Ser [K14233]
* H3L94_04535: tRNA-Ser [K14233]
* H3L94_11175: tRNA-Thr [K14234]
* H3L94_01985: tRNA-Thr [K14234]
* H3L94_11165: tRNA-Trp [K14235]
* H3L94_11185: tRNA-Tyr [K14236]
* H3L94_05870: tRNA-Val [K14237]
* H3L94_02280: tRNA-Val [K14237]
* H3L94_03315: tRNA-Val [K14237]

Name of this pathway: Aminoacyl-tRNA biosynthesis - Neisseria shayeganii
KEGG pathway nsg00970
Class: Genetic Information Processing > Translation
